A KEGG organism pathway
Organism: Leishmania braziliensis (Eukaryotes > Protists > Euglenozoa > Kinetoplasts)
The steps and any description are KEGG's general ones. This genome's genes are matched to them by orthology.

## Reactions
* 1-(1-Alkenyl)-sn-glycero-3-phosphoethanolamine => 1-(1-Alkenyl)-sn-glycero-3-phosphate. 1-(1-Alkenyl)-sn-glycero-3-phosphoethanolamine + H2O <=> 1-(1-Alkenyl)-sn-glycero-3-phosphate + Ethanolamine (R07388, EC 3.1.4.39). Catalysed by lysophospholipase D: LBRM_28_2300.
* O-1-Alk-1-enyl-2-acyl-sn-glycero-3-phosphoethanolamine <=> 1-Alkenyl-2-acylglycerol. O-1-Alk-1-enyl-2-acyl-sn-glycero-3-phosphoethanolamine + CMP <=> 1-Alkenyl-2-acylglycerol + CDP-ethanolamine (R07384, EC 2.7.8.1). Catalysed by ethanolaminephosphotransferase: LBRM_35_6200.
* 2-Acetyl-1-alkyl-sn-glycero-3-phosphocholine => 1-Organyl-2-lyso-sn-glycero-3-phosphocholine. 2-Acetyl-1-alkyl-sn-glycero-3-phosphocholine + H2O <=> 1-Organyl-2-lyso-sn-glycero-3-phosphocholine + Acetate (R04452, EC 3.1.1.47). Catalysed by platelet-activating factor acetylhydrolase: LBRM_34_2930.
* 1-Alkyl-2-acylglycerol => 1-Alkyl-2-acylglycerophosphoethanolamine. CDP-ethanolamine + 1-Alkyl-2-acylglycerol <=> CMP + 1-Alkyl-2-acylglycerophosphoethanolamine (R06364, EC 2.7.8.1). Catalysed by ethanolaminephosphotransferase: LBRM_35_6200.
* 1-Alkyl-2-acylglycerophosphoethanolamine => O-1-Alk-1-enyl-2-acyl-sn-glycero-3-phosphoethanolamine. 1-Alkyl-2-acylglycerophosphoethanolamine + 2 Ferrocytochrome b5 + Oxygen + 2 H+ <=> O-1-Alk-1-enyl-2-acyl-sn-glycero-3-phosphoethanolamine + 2 Ferricytochrome b5 + 2 H2O (R04571, EC 1.14.19.77). Catalysed by plasmanylethanolamine desaturase: LBRM_21_0500.
* Acylglycerone phosphate => O-Alkylglycerone phosphate. Acylglycerone phosphate + Long-chain alcohol <=> O-Alkylglycerone phosphate + Long-chain acid anion (R04311, EC 2.5.1.26). Catalysed by alkyldihydroxyacetonephosphate synthase: LBRM_30_0130.

Name of this pathway: Ether lipid metabolism - Leishmania braziliensis
KEGG pathway lbz00565
Class: Metabolism > Lipid metabolism
